AMP biosynthesis via de novo pathway in Pseudooceanicola algae

Class: Purine metabolism. Proteins placed by automatic annotation (unreviewed entries).

Sub-pathway: AMP from IMP
Step 1 of 2: adenylosuccinate synthase (EC 6.3.4.4). Genes: purA (PSAL_013690, A0A418SJ73)
  IMP + L-aspartate + GTP = N(6)-(1,2-dicarboxyethyl)-AMP + GDP + phosphate + 2 H(+) [RHEA:15753]
Step 2 of 2: adenylosuccinate lyase (EC 4.3.2.2). Genes: purB (PSAL_011890, A0A418SC31)
  (2S)-2-[5-amino-1-(5-phospho-beta-D-ribosyl)imidazole-4-carboxamido]succinate = 5-amino-1-(5-phospho-beta-D-ribosyl)imidazole-4-carboxamide + fumarate [RHEA:23920]
  N(6)-(1,2-dicarboxyethyl)-AMP = fumarate + AMP [RHEA:16853]
